Organism: Oxylabes madagascariensis. Proteins placed by automatic annotation (unreviewed entries).

Sub-pathway: CTP from UDP
Step 2 of 2: CTP synthase (glutamine hydrolyzing) (EC 6.3.4.2). Genes: Ctps2 (OXYMAD_R00248, A0A7L2QY39)
  UTP + L-glutamine + ATP + H2O = CTP + L-glutamate + ADP + phosphate + 2 H(+) [RHEA:26426]

Pathway: CTP biosynthesis via de novo pathway (pyrimidine metabolism) in Oxylabes madagascariensis.
